Organism: Spirodela polyrhiza
Source: MapMan bin assignment (PLAZA 5.0)

Genes assigned to this bin (1):
- Spipo17G0004700

MapMan bin: Vesicle trafficking > post-Golgi trafficking > vesicle tethering > RAB-GTPase membrane association > RAB-GTPase geranylgeranyltransferase (RGT) complex > subunit alpha
Identifier: 22.3.4.4.1.1
Parent bin: Vesicle trafficking > post-Golgi trafficking > vesicle tethering > RAB-GTPase membrane association > RAB-GTPase geranylgeranyltransferase (RGT) complex
